Organism: Rattus norvegicus (translated from human by orthology)
Evidence: text mining, prediction, high-throughput screens or automatic expansion of pathway diagrams; not curated as such by hand

Text-mined or predicted regulation:
1. Transcription factors without a cited paper, each regulates transcription of [this gene product]: Egr1, Hnf4a [PAZAR, DoRothEA confidence D]

Target: Cspg5
Identifier: Q9ERQ6
Protein name: Chondroitin sulfate proteoglycan 5